Organism: Desulfurella amilsii. Proteins placed by automatic annotation (unreviewed entries).

Sub-pathway: UDP from UMP (UMPK route)
Step 1 of 1: UMP kinase (EC 2.7.4.22). Genes: pyrH (DESAMIL20_159, A0A1X4XZT1)
  UMP + ATP = UDP + ADP [RHEA:24400]

Sub-pathway: CTP from UDP
Step 2 of 2: CTP synthase (glutamine hydrolyzing) (EC 6.3.4.2). Genes: pyrG (DESAMIL20_210, A0A1X4XZX9)
  UTP + L-glutamine + ATP + H2O = CTP + L-glutamate + ADP + phosphate + 2 H(+) [RHEA:26426]
  L-glutamine + H2O = L-glutamate + NH4(+) [RHEA:15889]
  UTP + NH4(+) + ATP = CTP + ADP + phosphate + 2 H(+) [RHEA:16597]

Pathway: CTP biosynthesis via de novo pathway (pyrimidine metabolism) in Desulfurella amilsii.
